beta-Alanine metabolism - Anaerolinea thermophila
KEGG pathway atm00410
Organism: Anaerolinea thermophila (Prokaryotes > Bacteria > Chloroflexota > Anaerolinea)
Derived from the reference map by orthology, which does not show that the pathway is active here.
Class: Metabolism > Metabolism of other amino acids

Reactions
- beta-Alanine <=> 3-Oxopropanoate. beta-Alanine + 2-Oxoglutarate <=> 3-Oxopropanoate + L-Glutamate (R00908, EC 2.6.1.19, 2.6.1.55). Catalysed by 4-aminobutyrate aminotransferase: ANT_13290; taurine---2-oxoglutarate transaminase: ANT_17260.
- 5,6-Dihydrouracil <=> 3-Ureidopropionate. 5,6-Dihydrouracil + H2O <=> 3-Ureidopropionate (R02269, EC 3.5.2.2). Catalysed by dihydropyrimidinase: ANT_00270.
